Cell wall organisation > pectin > rhamnogalacturonan II > biosynthesis > 2-keto-3-deoxymanno-octulosonic acid (KDO) biosynthesis > CMP-KDO synthetase
Calamus simplicifolius, MapMan bin assignment (PLAZA 5.0)

Identifier: 21.3.3.1.2.3
Parent bin: Cell wall organisation > pectin > rhamnogalacturonan II > biosynthesis > 2-keto-3-deoxymanno-octulosonic acid (KDO) biosynthesis

Genes assigned to this bin (4):
CALSI_Maker00009042, CALSI_Maker00017361, CALSI_Maker00032104, CALSI_Maker00037688
